Organism: Arachis ipaensis
Source: PlantRegMap
Method: promoter scan with the factor's binding motif, no further support

Genes with the motif in their promoter (822):
Araip.L7E6C, Araip.38U15, Araip.G0ZZM, Araip.0810N, Araip.A7BN4, Araip.D2PEY, Araip.1UX13, Araip.C8G3X, Araip.47LJN, Araip.3V1RA, Araip.KXH96, Araip.B4DCW, Araip.13CKZ, Araip.9EY2A, Araip.X6VR9, Araip.HH5TH, Araip.I1DI3, Araip.J67VV, Araip.1VF25, Araip.023SU, Araip.49ESP, Araip.KG47K, Araip.B7VXZ, Araip.BU651, Araip.0W0BL,
Araip.JH4AN, Araip.5K3MR, Araip.5SE4S, Araip.ZNB8V, Araip.Q2L3C, Araip.C2ENG, Araip.SHF9D, Araip.C109S, Araip.S1VT2, Araip.L30XI, Araip.93FU0, Araip.YK49R, Araip.2TC75, Araip.Q1XT0, Araip.XZY3F, Araip.IAE71, Araip.PQE49, Araip.0IV6L, Araip.EBX1A, Araip.090I5, Araip.PV815, Araip.NEP9J, Araip.P1LH9, Araip.54A6N, Araip.H3M9H,
Araip.MDG2Y, Araip.871GG, Araip.E9D5A, Araip.DYR9N, Araip.ZH9N0, Araip.15L12, Araip.K3CK6, Araip.25B51, Araip.D6MF0, Araip.65EFR, Araip.NF7DG, Araip.9D9GU, Araip.8B7Q1, Araip.F769B, Araip.XFW1X, Araip.NCA0M, Araip.R0QS3, Araip.ML5PG, Araip.VY42Y, Araip.N6N7A, Araip.PF66G, Araip.50RQX, Araip.LM8R6, Araip.E10MT, Araip.B0CIN,
Araip.E92AK, Araip.D1Z55, Araip.C4VS6, Araip.HPX5B, Araip.U2VM6, Araip.XY5R4, Araip.X5M9K, Araip.YLP7A, Araip.PU2X3, Araip.WXV0Z, Araip.GDZ55, Araip.HX7MP, Araip.3XA8B, Araip.009SU, Araip.4JD4I, Araip.0WR7D, Araip.UZ8T0, Araip.7C03S, Araip.IU3KX, Araip.5C6JK, Araip.LPE2K, Araip.3D3W2, Araip.2I6XD, Araip.P1R6Y, Araip.YTQ3Q,
Araip.R4CRQ, Araip.H1ZVY, Araip.RC4NN, Araip.TAI2W, Araip.4DF6D, Araip.VBU78, Araip.3T09B, Araip.VZ3WQ, Araip.W8403, Araip.S985N, Araip.817H3, Araip.HH4UQ, Araip.TL0PL, Araip.17A54, Araip.6ZN4Z, Araip.UK3NI, Araip.2R38I, Araip.SF964, Araip.VDL86, Araip.D7E38, Araip.UA932, Araip.9FY7N, Araip.XG6G1, Araip.Y9XZZ, Araip.P75C0,
Araip.A1XTX, Araip.0LJ0X, Araip.Q15HN, Araip.3V5MT, Araip.A0SPQ, Araip.RZ2KY, Araip.G1WPG, Araip.70DDH, Araip.UU8H9, Araip.D1NLX, Araip.YTI05, Araip.4H6RM, Araip.H5SVI, Araip.QUX0P, Araip.W2CG9, Araip.8R7CF, Araip.TXW4U, Araip.V7DHK, Araip.9D6LM, Araip.S9YKB, Araip.ZSM85, Araip.HSY5N, Araip.P4CIJ, Araip.447IA, Araip.NA1KX,
Araip.R1DKZ, Araip.30M1U, Araip.ZXQ9E, Araip.3S52C, Araip.T74VP, Araip.3KL67, Araip.88RLI, Araip.94QR3, Araip.QP301, Araip.Q3LWI, Araip.5GK91, Araip.0JB6H, Araip.30SRM, Araip.K89N8, Araip.Z1NZM, Araip.H8FRU, Araip.S9IY4, Araip.08U0H, Araip.N519S, Araip.ED8IZ, Araip.A74FX, Araip.UNZ2S, Araip.TDK1X, Araip.3U4DB, Araip.99Z5P,
Araip.116UB, Araip.QNG0T, Araip.Z5C07, Araip.3F9PG, Araip.AW421, Araip.0H2X8, Araip.29533, Araip.08K6G, Araip.X6SCF, Araip.Z142E, Araip.PLU2V, Araip.ANU1V, Araip.PX6UV, Araip.B5FF8, Araip.J57WK, Araip.AEN7S, Araip.A05V1, Araip.QQI9J, Araip.ZWG5Y, Araip.TH5HB, Araip.087CG, Araip.JD1HV, Araip.FSM7V, Araip.E45WM, Araip.MU7ZB,
Araip.JH2G7, Araip.QDA4J, Araip.VC1PN, Araip.E9NVA, Araip.AR2ZN, Araip.S5Q3A, Araip.Q2L17, Araip.2Q2JE, Araip.GVS5J, Araip.2CN70, Araip.6IR4X, Araip.KF033, Araip.XDM00, Araip.P5CBF, Araip.JW9NE, Araip.M89IN, Araip.L60YZ, Araip.43S1A, Araip.N0CLB, Araip.AXS1W, Araip.UT2GI, Araip.VFT2D, Araip.D8MQT, Araip.ZS6RG, Araip.BW3PB,
Araip.NI6X4, Araip.4YG6Z, Araip.H3X6D, Araip.ASC5T, Araip.4VW4V, Araip.81LC6, Araip.FW2V5, Araip.D926H, Araip.X0LRL, Araip.TJA70, Araip.4D0TN, Araip.R66H9, Araip.XH3SH, Araip.C94SG, Araip.I3K8J, Araip.L1GQW, Araip.D1ZIK, Araip.NX51J, Araip.E2W3H, Araip.QGJ4Q, Araip.FRL05, Araip.T3L7M, Araip.J8TID, Araip.HK4XI, Araip.N12GY,
Araip.2D0HD, Araip.X2618, Araip.ZQP83, Araip.CIT63, Araip.XW60B, Araip.S34R7, Araip.BI78U, Araip.P4E2D, Araip.7Z81W, Araip.08W23, Araip.NRV86, Araip.WYZ4J, Araip.DK6KG, Araip.C0JGB, Araip.RN8L0, Araip.C2LER, Araip.CF7A6, Araip.7V9MI, Araip.FUR62, Araip.UZ2QA, Araip.8N0EQ, Araip.VN620, Araip.Q5U4J, Araip.53URR, Araip.EZ6CJ,
Araip.W8JEK, Araip.MMI3Z, Araip.SXJ2M, Araip.PVV4Q, Araip.90V1Z, Araip.39LYE, Araip.R7EF3, Araip.L6JBQ, Araip.SW8T1, Araip.ZV9AU, Araip.FH0QI, Araip.HNM8R, Araip.736QB, Araip.MJ612, Araip.A8CV7, Araip.Y03J3, Araip.P67F1, Araip.KRE4F, Araip.55H22, Araip.C23MG, Araip.FJ5WG, Araip.4J6FI, Araip.0U3NX, Araip.I20BV, Araip.V8B1U,
Araip.KWC9T, Araip.CXK95, Araip.5P69C, Araip.470KF, Araip.8AC2X, Araip.GY8MM, Araip.RC69I, Araip.28CQG, Araip.L9Z7W, Araip.A6ZE9, Araip.63F23, Araip.K9XBM, Araip.HA9JG, Araip.PH9P5, Araip.PFD2H, Araip.10KHS, Araip.L2LE7, Araip.DW4Q4, Araip.M0N20, Araip.QX3RU, Araip.2P2JG, Araip.KU8TR, Araip.HYA7N, Araip.E14YP, Araip.TAJ62,
Araip.HY2YI, Araip.NT7WE, Araip.SU3BJ, Araip.B8YL1, Araip.7K04X, Araip.Z1R94, Araip.B05YD, Araip.6FH8U, Araip.H68NF, Araip.MWF2H, Araip.G022K, Araip.I12ZR, Araip.ZL723, Araip.HYG7Z, Araip.37NNY, Araip.M83DH, Araip.T06PW, Araip.WU7KL, Araip.Q2TP3, Araip.483VK, Araip.Q2WID, Araip.5E8MB, Araip.5CP68, Araip.UPW51, Araip.67WLC,
Araip.EW6WZ, Araip.1F20G, Araip.15FUW, Araip.4H0IN, Araip.7K2XW, Araip.N19AG, Araip.TK84U, Araip.IND4M, Araip.F87BT, Araip.PHQ92, Araip.MGD1L, Araip.UMC7Z, Araip.FN28D, Araip.KNX34, Araip.D1A27, Araip.WA0H8, Araip.9D5D5, Araip.1Y3MU, Araip.Z6VNH, Araip.363MJ, Araip.C7I73, Araip.Y0BEB, Araip.ZQ4WS, Araip.CQ0AT, Araip.Z6L7P,
Araip.W3I0N, Araip.BC51L, Araip.PU78I, Araip.J1HT6, Araip.LU396, Araip.78GPQ, Araip.UVF95, Araip.L4YLM, Araip.CJ6VL, Araip.AL4G5, Araip.T6EEB, Araip.JKW2I, Araip.81KCP, Araip.WVA3P, Araip.RZ4YD, Araip.C0PY9, Araip.15F3V, Araip.DK7U4, Araip.5U51T, Araip.TM3LP, Araip.WP97D, Araip.UJ652, Araip.C5GB1, Araip.X4XUI, Araip.VZ71W,
Araip.ZN2ML, Araip.WX4S2, Araip.I318E, Araip.U291S, Araip.KY3KX, Araip.9ZS9D, Araip.YE7W3, Araip.BB2J9, Araip.46LQV, Araip.U016V, Araip.7222R, Araip.5VP72, Araip.YGJ1S, Araip.RIZ14, Araip.J5AML, Araip.DXB8W, Araip.V0W6T, Araip.47SJF, Araip.W3VCN, Araip.B6GGY, Araip.FUR2B, Araip.W4FSU, Araip.FL897, Araip.RL6MC, Araip.UA005,
Araip.P3R2E, Araip.SX347, Araip.YGC74, Araip.09GEF, Araip.37ZE6, Araip.UUB38, Araip.L8YHH, Araip.5H60K, Araip.TV0MF, Araip.A1GJZ, Araip.BCB3P, Araip.YJ0C7, Araip.8E0NS, Araip.809FM, Araip.IHM6Q, Araip.4K0TJ, Araip.YZL8Q, Araip.F75FF, Araip.96BZB, Araip.TM1QI, Araip.0Y08C, Araip.L11FI, Araip.60QII, Araip.TCH5I, Araip.3R8SB,
Araip.A756P, Araip.6B0QP, Araip.95Z2E, Araip.R4D3I, Araip.M2WEW, Araip.YT3ZB, Araip.UR3AF, Araip.EN04G, Araip.16X0V, Araip.3T3XA, Araip.66UUH, Araip.3M2P9, Araip.1IV2T, Araip.6X9YI, Araip.3K7FW, Araip.P8IIC, Araip.S5WT5, Araip.WYM3Y, Araip.B6PLM, Araip.6M62W, Araip.4XN1X, Araip.22V5U, Araip.LXM1N, Araip.2B1MH, Araip.KH5PP,
Araip.PX400, Araip.421UU, Araip.TRT2Z, Araip.Z936X, Araip.1C4JI, Araip.9413K, Araip.QVT9H, Araip.0QE02, Araip.A5QBM, Araip.4N35P, Araip.I4IS9, Araip.RC7F8, Araip.W6S6X, Araip.VKB3S, Araip.WSG93, Araip.PA1WM, Araip.K5E9Q, Araip.7X00Y, Araip.DYC48, Araip.V2TMV, Araip.L4G8E, Araip.9AQ67, Araip.K0N9F, Araip.T671Q, Araip.585WZ,
Araip.Q659J, Araip.EX5CS, Araip.I9ZSB, Araip.S0S72, Araip.FQ1N0, Araip.N7H8Y, Araip.JI3LS, Araip.82PF2, Araip.N5RLH, Araip.GTG8K, Araip.Y9M3Z, Araip.7QC0C, Araip.I269H, Araip.QZP1C, Araip.9W5MS, Araip.1TV32, Araip.CF1QH, Araip.385T2, Araip.DR3UJ, Araip.XS9S4, Araip.S2DRJ, Araip.2N7ZX, Araip.DH4P5, Araip.PF9BE, Araip.UUZ6A,
Araip.ESE37, Araip.V1N1G, Araip.KZA1A, Araip.80FVV, Araip.K4H91, Araip.T0JCM, Araip.Z6IWP, Araip.84X11, Araip.MIL8Q, Araip.Y0NSI, Araip.TF3HI, Araip.5D0B3, Araip.37KVD, Araip.A58GB, Araip.P0LDQ, Araip.M5J6B, Araip.R3FZF, Araip.NN2UQ, Araip.RI8J7, Araip.NI8V0, Araip.48IE3, Araip.GVP4D, Araip.5BD6C, Araip.YNV3J, Araip.VS68P,
Araip.K9N8D, Araip.X8SHM, Araip.C26DA, Araip.B9XI4, Araip.J736G, Araip.P6PJH, Araip.Z7G4X, Araip.Y7D1W, Araip.L2SP3, Araip.B24BJ, Araip.5F043, Araip.PE4S7, Araip.G1LNQ, Araip.3U0AJ, Araip.V05JV, Araip.L6WV9, Araip.KS7JY, Araip.IK8G1, Araip.P2BEY, Araip.9RV2Z, Araip.5L26Y, Araip.IB3M3, Araip.T0DQ5, Araip.142SS, Araip.9SN2F,
Araip.LRV99, Araip.J456C, Araip.KXH1R, Araip.PB0MX, Araip.24KMS, Araip.EHB29, Araip.ZT3DC, Araip.PBB5E, Araip.SX1UB, Araip.S87F1, Araip.18UI4, Araip.03RBH, Araip.FVP76, Araip.20XGT, Araip.LD7VD, Araip.UXU3M, Araip.SSC6K, Araip.QQ5Y5, Araip.NTS75, Araip.73UW5, Araip.NU2VC, Araip.IXR4X, Araip.L2VKJ, Araip.XY6DA, Araip.EH0GN,
Araip.N0DV0, Araip.BG3YV, Araip.E5WA8, Araip.X2LP4, Araip.B82FG, Araip.P8RUH, Araip.F6SJN, Araip.L8W42, Araip.NTD4F, Araip.WW4VY, Araip.52J1B, Araip.0L4BG, Araip.H00Y0, Araip.9625S, Araip.B1ALG, Araip.7I2JX, Araip.H8W0A, Araip.4A6HC, Araip.X5SL4, Araip.Y3ZQS, Araip.XV9TC, Araip.W5XYQ, Araip.ISL4U, Araip.NQG7X, Araip.J87U8,
Araip.CG626, Araip.H0HXP, Araip.SJ3MF, Araip.G6VTA, Araip.76CRM, Araip.WEQ9Q, Araip.4S7ZN, Araip.19QZ0, Araip.Y6V6D, Araip.N7CYE, Araip.MH708, Araip.NC8WJ, Araip.69M74, Araip.Z8HHK, Araip.8F6MX, Araip.VR25L, Araip.V7N5L, Araip.M3H80, Araip.JS7X1, Araip.G249Z, Araip.G7JHT, Araip.FG5NZ, Araip.86F6R, Araip.I62VJ, Araip.GN0YG,
Araip.U5PKP, Araip.Y15ZR, Araip.4F3ZY, Araip.PC00G, Araip.IE9MU, Araip.9D7FV, Araip.ZN2EW, Araip.PZ4B1, Araip.L59UX, Araip.V6GGV, Araip.1DZ1Z, Araip.40FF1, Araip.L0WI1, Araip.CDM9V, Araip.0MH49, Araip.JC7Y8, Araip.XMZ0V, Araip.Q0NBV, Araip.MP2QY, Araip.73614, Araip.SK7Q2, Araip.I473K, Araip.JQ4PF, Araip.4X1DQ, Araip.4XY15,
Araip.XY0Z1, Araip.H3UY7, Araip.C571L, Araip.3CY31, Araip.QD757, Araip.QF6DW, Araip.CS9FZ, Araip.F7SCR, Araip.L5R5Y, Araip.D1704, Araip.15K3T, Araip.A6G1N, Araip.P8M4I, Araip.WT04J, Araip.PBH8Z, Araip.8B095, Araip.B7ZYF, Araip.AEN1W, Araip.UNI94, Araip.M4KUW, Araip.59DBM, Araip.94FAY, Araip.IN3N0, Araip.9P98U, Araip.77TGS,
Araip.CD8TF, Araip.51M35, Araip.T513R, Araip.P62WH, Araip.20RV3, Araip.05GPN, Araip.BFR2E, Araip.XUC1B, Araip.7B5M6, Araip.0I7C8, Araip.YCM5U, Araip.XCT7U, Araip.LVU6W, Araip.P23B5, Araip.RW6GJ, Araip.W6ST8, Araip.653RU, Araip.B6RJA, Araip.1MF4B, Araip.4L6TT, Araip.A9SJA, Araip.RRN58, Araip.DY0FE, Araip.F9G27, Araip.S11GW,
Araip.8Y85E, Araip.YME1C, Araip.29B8L, Araip.VD9Z2, Araip.HSV9Y, Araip.HI4QY, Araip.QPV9T, Araip.Y346W, Araip.TA8EI, Araip.PYL12, Araip.X1QQ9, Araip.0FP44, Araip.7C3ZL, Araip.4R61W, Araip.REE5X, Araip.H3TVG, Araip.9ZC2Y, Araip.T8YJB, Araip.YK96B, Araip.Y61P8, Araip.X7S59, Araip.HQE2H, Araip.BET6I, Araip.N4ZGK, Araip.S3FBK,
Araip.XSA7K, Araip.LYC47, Araip.R4I7B, Araip.EDV8G, Araip.XFD5U, Araip.B847U, Araip.QYK5M, Araip.EJ51N, Araip.V4JL2, Araip.C8DTK, Araip.T2HWD, Araip.2U4MN, Araip.94W62, Araip.Y6BZ1, Araip.543YB, Araip.58WYB, Araip.GN1S2, Araip.RE0NJ, Araip.6V4FV, Araip.5Q5JK, Araip.MT4QW, Araip.WCG4F, Araip.1WD2C, Araip.ICL30, Araip.DM4DE,
Araip.8AS8B, Araip.PJ776, Araip.J0YZM, Araip.38ZUN, Araip.X1LN9, Araip.DF691, Araip.U490I, Araip.BL33W, Araip.JI02B, Araip.W4D46, Araip.K1YWU, Araip.27WHF, Araip.2JV09, Araip.B3TYP, Araip.A3Y00, Araip.RH70W, Araip.9WV22, Araip.YT4TB, Araip.D1TRK, Araip.AI9Y2, Araip.0QV33, Araip.S56XA, Araip.BY20P, Araip.W4E4J, Araip.K56H2,
Araip.J209A, Araip.F79W8, Araip.B9RM0, Araip.605EG, Araip.YU6EE, Araip.S3PYH, Araip.4F18W, Araip.G1LAC, Araip.SS0DN, Araip.D8541, Araip.KI3IL, Araip.PE2UV, Araip.K14MD, Araip.HNN75, Araip.494RG, Araip.T1FEI, Araip.TS7A5, Araip.8KI3R, Araip.6M70V, Araip.66BVS, Araip.U6YVL, Araip.73E4Y

Regulon: Araip.W94MZ targets
